L-phenylalanine degradation in Pseudomonas aeruginosa PAO1

Class: Amino-acid degradation. Proteins placed by automatic annotation (unreviewed entries).

Other members. Genes: fahA (PA2008, Q9I2A2)
